One subsystem of EMBL GEMs Pseudoalteromonas atlantica T6c, a genome-scale metabolic model of Pseudoalteromonas atlantica T6c: 13 reactions and 27 genes.
The model file names no subsystems; reactions are grouped by the subsystem or pathway that their identifiers have in BiGG, VMH, KEGG or MetaCyc, so a group may be only a fragment of its pathway.

1. Alanyl aminopeptidase (cys-gly), EC 3.4.13.18
   Cys-Gly + H2O → L-Cysteine + Glycine  (cytosol)
   Genes: WP_006994216.1 or WP_011574093.1 or WP_011574726.1 or WP_011574808.1 or WP_011576645.1

2. Cysteine Desulfhydrase, EC 4.4.1.8
   L-Cysteine + H2O → Hydrogen sulfide + Ammonium + Pyruvate  (cytosol)
   Genes: WP_011575441.1

3. Cysteine synthase, EC 2.5.1.65
   O-Acetyl-L-serine + Hydrogen sulfide → Acetate + L-Cysteine + H+  (cytosol)
   Genes: WP_011573327.1 or WP_011574699.1 or WP_011575299.1

4. Cysteine desulfurase
   L-Cysteine → L-Alanine + Sulfur  (cytosol)
   Genes: WP_011574093.1

5. Sulfate adenyltransferase, EC 2.7.7.4
   ATP + GTP + H2O + Sulfate → Adenosine 5'-phosphosulfate + GDP + Phosphate + Diphosphate  (cytosol)
   Genes: WP_011573501.1 or (WP_011574476.1 and WP_011574479.1)

6. Adenylyl-sulfate kinase, EC 2.7.1.25
   Adenosine 5'-phosphosulfate + ATP → ADP + H+ + 3'-Phosphoadenylyl sulfate  (cytosol)
   Genes: WP_011573934.1 or WP_011574478.1

7. Phosphoadenylyl-sulfate reductase (thioredoxin), EC 1.8.4.8
   3'-Phosphoadenylyl sulfate + Reduced thioredoxin → 2 H+ + Adenosine 3',5'-bisphosphate + Sulfite + Oxidized thioredoxin  (cytosol)
   Genes: WP_008303866.1 or WP_011573347.1 or WP_011576733.1 or (WP_008303866.1 and WP_011576733.1) or (WP_011573347.1 and WP_011576733.1)

8. 3',5'-bisphosphate nucleotidase, EC 3.1.3.7
   H2O + Adenosine 3',5'-bisphosphate → AMP + Phosphate  (cytosol)
   Genes: WP_011574477.1

9. Sulfite reductase  NADPH2, EC 1.8.1.2
   5 H+ + 3 NADPH + Sulfite → 3 H2O + Hydrogen sulfide + 3 NADP+  (cytosol)
   Genes: WP_011576734.1 and WP_011576735.1

10. Phosphoadenylyl-sulfate reductase (glutaredoxin), EC 1.8.4.8
   Glutaredoxin (reduced) + 3'-Phosphoadenylyl sulfate → Glutaredoxin (oxidized) + 2 H+ + Adenosine 3',5'-bisphosphate + Sulfite  (cytosol)
   Genes: WP_011574239.1 or WP_011576339.1 or WP_011576733.1 or (WP_011574239.1 and WP_011576733.1) or (WP_011576339.1 and WP_011576733.1) or (WP_011576733.1 and WP_049765967.1)

11. Serine O-acetyltransferase, EC 2.3.1.30
   Acetyl-CoA + L-Serine ⇌ O-Acetyl-L-serine + CoA  (cytosol)
   Genes: WP_011574037.1 or WP_011574092.1 or WP_011576772.1

12. O-acetyl-L-serine sulfhydrylase, EC 2.5.1.47
   O-Acetyl-L-serine + Thiosulfate → Acetate + S-Sulfo-L-cysteine  (cytosol)
   Genes: WP_006993720.1

13. S-sulfo-L-cysteine sulfite lyase
   2 Reduced glutathione + S-Sulfo-L-cysteine → L-Cysteine + Oxidized glutathione + H+ + Sulfite  (cytosol)

Subsystem: Cysteine Metabolism